Secondary metabolism > terpenoids > carotenoid biosynthesis > carotenes > carotenoid isomerase (CrtISO)
Helianthus annuus, MapMan bin assignment (PLAZA 5.0)

Identifier: 9.1.6.1.7
Parent bin: Secondary metabolism > terpenoids > carotenoid biosynthesis > carotenes

Genes assigned to this bin (1):
- HanXRQChr08g0230681
